Cell cycle organisation > mitosis and meiosis > sister chromatid separation > cohesin regulator complex > component SCC3
Magnolia biondii, MapMan bin assignment (PLAZA 5.0)

Identifier: 13.3.4.1.5
Parent bin: Cell cycle organisation > mitosis and meiosis > sister chromatid separation > cohesin regulator complex

Genes assigned to this bin (1):
- MBI19_g27957_MAGBIO
